RNA homeostasis > plastidial mRNA homeostasis > stability factor *(PPR10)
Solanum tuberosum, MapMan bin assignment (Mercator4 v7, UniTato)

Identifier: 16.4.7
Parent bin: RNA homeostasis > plastidial mRNA homeostasis

Genes assigned to this bin (2):
- Soltu.DM.01G046700
- Soltu.DM.07G006620
